AMP biosynthesis via de novo pathway in Synechococcus elongatus PCC 6301

Class: Purine metabolism. Proteins placed by automatic annotation (unreviewed entries).

Sub-pathway: AMP from IMP
Step 2 of 2: adenylosuccinate lyase (EC 4.3.2.2). Genes: purB (syc1198_d, A0A0H3K8R9)
  (2S)-2-[5-amino-1-(5-phospho-beta-D-ribosyl)imidazole-4-carboxamido]succinate = 5-amino-1-(5-phospho-beta-D-ribosyl)imidazole-4-carboxamide + fumarate [RHEA:23920]
  N(6)-(1,2-dicarboxyethyl)-AMP = fumarate + AMP [RHEA:16853]
